One subsystem of EMBL GEMs Propionispira raffinosivorans DSM 20765, a genome-scale metabolic model of Propionispira raffinosivorans DSM 20765: 12 reactions and 14 genes.
The model file names no subsystems; reactions are grouped by the subsystem or pathway that their identifiers have in BiGG, VMH, KEGG or MetaCyc, so a group may be only a fragment of its pathway.

- Glycerol 3-phosphate + Ubiquinone-8 → Dihydroxyacetone phosphate + Ubiquinol-8 in the cytosol. Glycerol-3-phosphate dehydrogenase (ubiquinone-8), encoded by (WP_019554658.1 and WP_019555133.1) or (WP_019554658.1 and WP_019554659.1 and WP_019555020.1) or (WP_019554658.1 and WP_019555020.1 and WP_019555133.1).
- Glycerol 3-phosphate + Menaquinone 8 → Dihydroxyacetone phosphate + Menaquinol 8 in the cytosol. Glycerol-3-phosphate dehydrogenase (menaquinone-8), encoded by (WP_019554658.1 and WP_019555133.1) or (WP_019554658.1 and WP_019554659.1 and WP_019555020.1) or (WP_019554658.1 and WP_019555020.1 and WP_019555133.1).
- 2-Demethylmenaquinone 8 + Glycerol 3-phosphate → 2-Demethylmenaquinol 8 + Dihydroxyacetone phosphate in the cytosol. Glycerol-3-phosphate dehydrogenase (demethylmenaquinone-8) (EC 1.1.99.5), encoded by (WP_019554658.1 and WP_019555133.1) or (WP_019554658.1 and WP_019554659.1 and WP_019555020.1) or (WP_019554658.1 and WP_019555020.1 and WP_019555133.1).
- 2 H+ [cytosol] + H2 [cytosol] + Ubiquinone-8 [cytosol] → Ubiquinol-8 [cytosol] + 2 H+ [extracellular space]. Hydrogenase (ubiquinone-8: 2 protons), encoded by WP_019554567.1 and WP_019554568.1 and WP_019554569.1.
- 2 H+ [cytosol] + H2 [cytosol] + Ubiquinone-8 [cytosol] → Ubiquinol-8 [cytosol] + 2 H+ [periplasm]. Hydrogenase (ubiquinone-8: 2 protons) (periplasm), encoded by WP_019554567.1 and WP_019554568.1 and WP_019554569.1.
- 2 H+ [cytosol] + H2 [cytosol] + Menaquinone 8 [cytosol] → Menaquinol 8 [cytosol] + 2 H+ [periplasm]. Hydrogenase (menaquinone8: 2 protons) (periplasm), encoded by WP_019554567.1 and WP_019554568.1 and WP_019554569.1.
- 2-Demethylmenaquinone 8 [cytosol] + 2 H+ [cytosol] + H2 [cytosol] → 2-Demethylmenaquinol 8 [cytosol] + 2 H+ [extracellular space]. Hydrogenase (Demethylmenaquinone-8: 2 protons) (EC 1.18.99.1), encoded by WP_019554567.1 and WP_019554568.1 and WP_019554569.1.
- 2-Demethylmenaquinone 8 [cytosol] + 2 H+ [cytosol] + H2 [cytosol] → 2-Demethylmenaquinol 8 [cytosol] + 2 H+ [periplasm]. Hydrogenase (Demethylmenaquinone-8: 2 protons) (periplasm) (EC 1.18.99.1), encoded by WP_019554567.1 and WP_019554568.1 and WP_019554569.1.
- H+ + Menaquinone 8 + NADH → Menaquinol 8 + NAD+ in the cytosol. NADH dehydrogenase (menaquinone-8 & 0 protons), encoded by WP_019552079.1 or WP_019552100.1.
- H+ + NADH + Ubiquinone-8 → NAD+ + Ubiquinol-8 in the cytosol. NADH dehydrogenase (ubiquinone-8 ), encoded by WP_019552079.1 or WP_019552100.1.
- 2-Demethylmenaquinone 8 + H+ + NADH → 2-Demethylmenaquinol 8 + NAD+ in the cytosol. NADH dehydrogenase (demethylmenaquinone-8 & 0 protons), encoded by WP_019552079.1 or WP_019552100.1.
- H+ + NADPH + Oxidized thioredoxin → NADP+ + Reduced thioredoxin in the cytosol. Thioredoxin reductase (NADPH) (EC 1.8.1.9), encoded by WP_019552472.1 or WP_019553533.1 or WP_019553767.1 or WP_019553769.1 or WP_033368680.1.

Subsystem: Oxidative Phosphorylation